Organism: Xiphophorus maculatus. Proteins placed by automatic annotation (unreviewed entries).

Sub-pathway: protein N(6)-(lipoyl)lysine from octanoyl-[acyl-carrier-protein]
Step 1 of 2: lipoyl(octanoyl) transferase (EC 2.3.1.181). Genes: ENSXMAG00000013042.2 (M4AF21)
  octanoyl-[ACP] + L-lysyl-[protein] = N(6)-octanoyl-L-lysyl-[protein] + holo-[ACP] + H(+) [RHEA:17665]
Step 2 of 2: lipoyl synthase (EC 2.8.1.8). Genes: LIAS (M4A576)
  [[Fe-S] cluster scaffold protein carrying a second [4Fe-4S](2+) cluster] + N(6)-octanoyl-L-lysyl-[protein] + 2 oxidized [2Fe-2S]-[ferredoxin] + 2 S-adenosyl-L-methionine + 4 H(+) = [[Fe-S] cluster scaffold protein] + N(6)-[(R)-dihydrolipoyl]-L-lysyl-[protein] + 4 Fe(3+) + 2 hydrogen sulfide + 2 5'-deoxyadenosine + 2 L-methionine + 2 reduced [2Fe-2S]-[ferredoxin] [RHEA:16585]

Pathway: protein lipoylation via endogenous pathway (protein modification) in Xiphophorus maculatus.
